EMBL GEMs Bradyrhizobium neotropicale BR 10247: Citric Acid Cycle
Organism: Bradyrhizobium neotropicale BR 10247
11 reactions and 14 genes.
The model file names no subsystems; reactions are grouped by the subsystem or pathway that their identifiers have in BiGG, VMH, KEGG or MetaCyc, so a group may be only a fragment of its pathway.

- Coenzyme A + S Succinyldihydrolipoamide => Succinyl-CoA + Dihydrolipoamide in the cytosol. Oxoglutarate dehydrogenase (dihydrolipoamide S-succinyltransferase) (EC 2.3.1.61), encoded by WP_063678437.1.
- ATP + Coenzyme A + Succinate <=> ADP + Phosphate + Succinyl-CoA in the cytosol. Succinyl-CoA synthetase (ADP-forming) (EC 6.2.1.5), encoded by WP_027554491.1 and WP_063678434.1.
- Fumarate + H2O <=> L-Malate in the cytosol. Fumarase (EC 4.2.1.2), encoded by WP_063676900.1 or WP_063677914.1 or WP_063678992.1.
- L-Malate + Nicotinamide adenine dinucleotide <=> H+ + Nicotinamide adenine dinucleotide - reduced + Oxaloacetate in the cytosol. Malate dehydrogenase (EC 1.1.1.37), encoded by WP_027554488.1 or WP_063679003.1.
- Acetyl-CoA + H2O + Oxaloacetate => Citrate + Coenzyme A + H+ in the cytosol. Citrate synthase (EC 2.3.3.3), encoded by WP_063678610.1 or WP_063678611.1 or WP_063679661.1.
- Citrate <=> Isocitrate in the cytosol. Aconitase (EC 4.2.1.3), encoded by WP_027554478.1.
- Cis-Aconitate + H2O <=> Isocitrate in the cytosol. Aconitase (half-reaction B, Isocitrate hydro-lyase) (EC 4.2.1.3), encoded by WP_027554478.1.
- Isocitrate + Nicotinamide adenine dinucleotide phosphate <=> 2-Oxoglutarate + CO2 + Nicotinamide adenine dinucleotide phosphate - reduced in the cytosol. Isocitrate dehydrogenase (NADP) (EC 1.1.1.42), encoded by WP_063679279.1.
- Citrate <=> Cis-Aconitate + H2O in the cytosol. Aconitase (half-reaction A, Citrate hydro-lyase) (EC 4.2.1.3), encoded by WP_027554478.1.
- L-Malate + Ubiquinone-8 => Oxaloacetate + Ubiquinol-8 in the cytosol. Malate dehydrogenase (ubiquinone 8 as acceptor), encoded by WP_063676898.1.
- L-Malate + Menaquinone 8 => Menaquinol 8 + Oxaloacetate in the cytosol. Malate dehydrogenase (menaquinone 8 as acceptor), encoded by WP_063676898.1.